# Fructose and mannose metabolism - Sphingopyxis indica
KEGG pathway sina00051
Organism: Sphingopyxis indica (Prokaryotes > Bacteria > Alphaproteobacteria > Sphingopyxis)
Derived from the reference map by orthology, which does not show that the pathway is active here.
Only part of this genome's gene assignments is listed here.
Class: Metabolism > Carbohydrate metabolism

GDP-Man biosynthesis, Fru-6P => GDP-Man (module M01000, complete in this genome):
(1) D-Fructose 6-phosphate <=> D-Mannose 6-phosphate. D-Mannose 6-phosphate <=> D-Fructose 6-phosphate (R00772, EC 5.3.1.8). Catalysed by mannose-6-phosphate isomerase: KNJ79_01835, KNJ79_06520; mannose-1-phosphate guanylyltransferase / mannose-6-phosphate isomerase: KNJ79_06515.
(2) D-Mannose 6-phosphate <=> D-Mannose 1-phosphate (R01818, EC 5.4.2.8). Catalysed by phosphomannomutase: KNJ79_18780.
(3) D-Mannose 1-phosphate => GDP-mannose. GTP + D-Mannose 1-phosphate <=> Diphosphate + GDP-mannose (R00885, EC 2.7.7.13). Catalysed by mannose-1-phosphate guanylyltransferase / mannose-6-phosphate isomerase: KNJ79_06515.

Further reactions:
* D-Fructose => D-Fructose 6-phosphate. ATP + D-Fructose <=> ADP + D-Fructose 6-phosphate (R00760, EC 2.7.1.4). Catalysed by fructokinase: KNJ79_01875.
* D-Fructose 1,6-bisphosphate => D-Fructose 6-phosphate. D-Fructose 1,6-bisphosphate + H2O <=> D-Fructose 6-phosphate + Orthophosphate (R00762, EC 3.1.3.11). Catalysed by fructose-1,6-bisphosphatase II / sedoheptulose-1,7-bisphosphatase: glpX (KNJ79_17610).
* D-Fructose 1,6-bisphosphate <=> D-Glyceraldehyde 3-phosphate. D-Fructose 1,6-bisphosphate <=> Glycerone phosphate + D-Glyceraldehyde 3-phosphate (R01068, EC 4.1.2.13). Catalysed by fructose-bisphosphate aldolase, class I: KNJ79_11255.
* D-Glyceraldehyde 3-phosphate <=> Glycerone phosphate (R01015, EC 5.3.1.1). Catalysed by triosephosphate isomerase (TIM): tpiA (KNJ79_06965).
* D-Fructose 1-phosphate <=> Glycerone phosphate + D-Glyceraldehyde (R02568, EC 4.1.2.13). Catalysed by fructose-bisphosphate aldolase, class I: KNJ79_11255.
* D-Mannose => D-Mannose 6-phosphate. Protein N(pi)-phospho-L-histidine + D-Mannose <=> Protein histidine + D-Mannose 6-phosphate (R02630, EC 2.7.1.191). Catalysed by mannose PTS system EIIA component: KNJ79_17070.
* alpha-D-Glucose <=> D-Fructose (R00878, EC 5.3.1.5). Catalysed by xylose isomerase: xylA (KNJ79_04130).
* D-Allose 6-phosphate <=> D-Allulose 6-phosphate (R09030, EC 5.3.1.6). Catalysed by ribose 5-phosphate isomerase B: rpiB (KNJ79_11765).

Modules complete in this genome:
* GDP-Man biosynthesis, Fru-6P => GDP-Man (M01000)
